Nitrate reduction (assimilation) in Quadrisphaera granulorum

Class: Nitrogen metabolism. Proteins placed by automatic annotation (unreviewed entries).

Member: assimilatory sulfite reductase (ferredoxin) (EC 1.8.7.1). Genes: BXY45_11476 (A0A316A5N0)
  hydrogen sulfide + 6 oxidized [2Fe-2S]-[ferredoxin] + 3 H2O = sulfite + 6 reduced [2Fe-2S]-[ferredoxin] + 7 H(+) [RHEA:23132]
